Thiamine diphosphate biosynthesis in Natronolimnohabitans innermongolicus JCM 12255

Class: Cofactor biosynthesis. Proteins placed by automatic annotation (unreviewed entries).

Sub-pathway: 4-methyl-5-(2-phosphoethyl)-thiazole from 5-(2-hydroxyethyl)-4-methylthiazole
Step 1 of 1: hydroxyethylthiazole kinase (EC 2.7.1.50). Genes: thiM (C493_19286, L9WL91), thiM (C493_10188, L9X240)
  5-(2-hydroxyethyl)-4-methylthiazole + ATP = 4-methyl-5-(2-phosphooxyethyl)-thiazole + ADP + H(+) [RHEA:24212]

Sub-pathway: thiamine phosphate from 4-amino-2-methyl-5-diphosphomethylpyrimidine and 4-methyl-5-(2-phosphoethyl)-thiazole
Step 1 of 1: thiamine phosphate synthase (EC 2.5.1.3). Genes: thiE (C493_10183, L9X5G5)
  4-methyl-5-(2-phosphooxyethyl)-thiazole + 4-amino-2-methyl-5-(diphosphooxymethyl)pyrimidine + H(+) = thiamine phosphate + diphosphate [RHEA:22328]
  2-[(2R,5Z)-2-carboxy-4-methylthiazol-5(2H)-ylidene]ethyl phosphate + 4-amino-2-methyl-5-(diphosphooxymethyl)pyrimidine + 2 H(+) = thiamine phosphate + CO2 + diphosphate [RHEA:47844]
  2-(2-carboxy-4-methylthiazol-5-yl)ethyl phosphate + 4-amino-2-methyl-5-(diphosphooxymethyl)pyrimidine + 2 H(+) = thiamine phosphate + CO2 + diphosphate [RHEA:47848]
Step 1 of 1: thiamine phosphate synthase (EC 2.5.1.3). Genes: thiE (C493_19291, L9WP76)
  2-(2-carboxy-4-methylthiazol-5-yl)ethyl phosphate + 4-amino-2-methyl-5-(diphosphooxymethyl)pyrimidine + 2 H(+) = thiamine phosphate + CO2 + diphosphate [RHEA:47848]
  2-[(2R,5Z)-2-carboxy-4-methylthiazol-5(2H)-ylidene]ethyl phosphate + 4-amino-2-methyl-5-(diphosphooxymethyl)pyrimidine + 2 H(+) = thiamine phosphate + CO2 + diphosphate [RHEA:47844]
  4-methyl-5-(2-phosphooxyethyl)-thiazole + 4-amino-2-methyl-5-(diphosphooxymethyl)pyrimidine + H(+) = thiamine phosphate + diphosphate [RHEA:22328]

Sub-pathway: thiamine diphosphate from thiamine phosphate
Step 1 of 1: thiamine-phosphate kinase (EC 2.7.4.16). Genes: thiL (C493_13473, L9X0E5)
  thiamine phosphate + ATP = thiamine diphosphate + ADP [RHEA:15913]

Not placed at a step:
Member: tRNA uracil 4-sulfurtransferase (EC 2.8.1.4). Genes: thiI (C493_01060, L9XL18)
  [ThiI sulfur-carrier protein]-S-sulfanyl-L-cysteine + a uridine in tRNA + 2 reduced [2Fe-2S]-[ferredoxin] + ATP + H(+) = [ThiI sulfur-carrier protein]-L-cysteine + a 4-thiouridine in tRNA + 2 oxidized [2Fe-2S]-[ferredoxin] + AMP + diphosphate [RHEA:24176]
  [ThiS sulfur-carrier protein]-C-terminal Gly-Gly-AMP + S-sulfanyl-L-cysteinyl-[cysteine desulfurase] + AH2 = [ThiS sulfur-carrier protein]-C-terminal-Gly-aminoethanethioate + L-cysteinyl-[cysteine desulfurase] + A + AMP + 2 H(+) [RHEA:43340]
Member: phosphomethylpyrimidine synthase (EC 4.1.99.17). Genes: thiC (C493_02698, L9XHV6)
  5-amino-1-(5-phospho-beta-D-ribosyl)imidazole + S-adenosyl-L-methionine = 4-amino-2-methyl-5-(phosphooxymethyl)pyrimidine + CO + 5'-deoxyadenosine + formate + L-methionine + 3 H(+) [RHEA:24840]
Member: sulfide-dependent adenosine diphosphate thiazole synthase (EC 2.4.2.59). Genes: thi4 (C493_02111, L9XIS9)
  hydrogen sulfide + glycine + NAD(+) = ADP-5-ethyl-4-methylthiazole-2-carboxylate + nicotinamide + 3 H2O + H(+) [RHEA:55704]
